Organism: Chryseobacterium defluvii. Proteins placed by automatic annotation (unreviewed entries).

Sub-pathway: malonyl-CoA from acetyl-CoA
Step 1 of 1: biotin carboxylase (EC 6.3.4.14). Genes: BCF58_0062 (A0A495SKR4), HNP38_002945 (A0A840KDN9)
  N(6)-biotinyl-L-lysyl-[protein] + hydrogencarbonate + ATP = N(6)-carboxybiotinyl-L-lysyl-[protein] + ADP + phosphate + H(+) [RHEA:13501]
Step 1 of 1: acetyl-CoA carboxytransferase (EC 2.1.3.15). Genes: accD (BCF58_2943, A0A495SBJ7), accA (BCF58_0050, A0A495SKP7), accD (HNP38_002167, A0A840KBT4), accA (HNP38_002956, A0A840KJG7)
  N(6)-carboxybiotinyl-L-lysyl-[protein] + acetyl-CoA = N(6)-biotinyl-L-lysyl-[protein] + malonyl-CoA [RHEA:54728]

Pathway: malonyl-CoA biosynthesis (lipid metabolism) in Chryseobacterium defluvii.
